Fatty acid beta-oxidation in Anhinga rufa

Class: Lipid metabolism. Proteins placed by automatic annotation (unreviewed entries).

Member: carnitine O-palmitoyltransferase (EC 2.3.1.21); carnitine O-octanoyltransferase (EC 2.3.1.137). Genes: Cpt2 (ANHRUF_R10276, A0A7L3GQS7)
  (R)-carnitine + hexadecanoyl-CoA = O-hexadecanoyl-(R)-carnitine + CoA [RHEA:12661]
  octanoyl-CoA + (R)-carnitine = O-octanoyl-(R)-carnitine + CoA [RHEA:17177]
  4,8-dimethylnonanoyl-CoA + (R)-carnitine = O-4,8-dimethylnonanoyl-(R)-carnitine + CoA [RHEA:44860]
  dodecanoyl-CoA + (R)-carnitine = O-dodecanoyl-R-carnitine + CoA [RHEA:40279]
  decanoyl-CoA + (R)-carnitine = O-decanoyl-(R)-carnitine + CoA [RHEA:44828]
  (R)-carnitine + octadecanoyl-CoA = O-octadecanoyl-(R)-carnitine + CoA [RHEA:44840]
  (9Z)-tetradecenoyl-CoA + (R)-carnitine = O-(9Z)-tetradecenoyl-(R)-carnitine + CoA [RHEA:44848]
  (5Z)-tetradecenoyl-CoA + (R)-carnitine = O-(5Z)-tetradecenoyl-(R)-carnitine + CoA [RHEA:44852]
  (R)-carnitine + (9Z)-octadecenoyl-CoA = O-(9Z)-octadecenoyl-(R)-carnitine + CoA [RHEA:44856]
  tetradecanoyl-CoA + (R)-carnitine = O-tetradecanoyl-(R)-carnitine + CoA [RHEA:44832]
  eicosanoyl-CoA + (R)-carnitine = O-eicosanoyl-(R)-carnitine + CoA [RHEA:44844]
Member: enoyl-CoA hydratase (EC 4.2.1.17); long-chain-3-hydroxyacyl-CoA dehydrogenase (EC 1.1.1.211). Genes: Hadha (ANHRUF_R08010, A0A7L3GUD0)
  a (3S)-3-hydroxyacyl-CoA = a (2E)-enoyl-CoA + H2O [RHEA:16105]
  a 4-saturated-(3S)-3-hydroxyacyl-CoA = a (3E)-enoyl-CoA + H2O [RHEA:20724]
  (3S)-hydroxyhexadecanoyl-CoA + NAD(+) = 3-oxohexadecanoyl-CoA + NADH + H(+) [RHEA:31159]
  (3S)-hydroxydecanoyl-CoA + NAD(+) = 3-oxodecanoyl-CoA + NADH + H(+) [RHEA:31187]
  (3S)-hydroxyhexadecanoyl-CoA = (2E)-hexadecenoyl-CoA + H2O [RHEA:31163]
  (3S)-hydroxyoctanoyl-CoA + NAD(+) = 3-oxooctanoyl-CoA + NADH + H(+) [RHEA:31195]
  (3S)-3-hydroxydodecanoyl-CoA + NAD(+) = 3-oxododecanoyl-CoA + NADH + H(+) [RHEA:31179]
  (3S)-hydroxytetradecanoyl-CoA + NAD(+) = 3-oxotetradecanoyl-CoA + NADH + H(+) [RHEA:31167]
  (3S)-hydroxyoctanoyl-CoA = (2E)-octenoyl-CoA + H2O [RHEA:31199]
  (3S)-3-hydroxydodecanoyl-CoA = (2E)-dodecenoyl-CoA + H2O [RHEA:31075]
  1'-[1,2-di-(9Z,12Z-octadecadienoyl)-sn-glycero-3-phospho]-3'-[1-(9Z,12Z-octadecadienoyl)-sn-glycero-3-phospho]-glycerol + (9Z,12Z)-octadecadienoyl-CoA = 1',3'-bis-[1,2-di-(9Z,12Z-octadecadienoyl)-sn-glycero-3-phospho]-glycerol + CoA [RHEA:43672]
  a long-chain (3S)-3-hydroxy fatty acyl-CoA + NAD(+) = a long-chain 3-oxo-fatty acyl-CoA + NADH + H(+) [RHEA:52656]
  1'-[1,2-di-(9Z,12Z-octadecadienoyl)-sn-glycero-3-phospho]-3'-[1-(9Z,12Z-octadecadienoyl)-sn-glycero-3-phospho]-glycerol + (9Z)-octadecenoyl-CoA = 1'-[1,2-di-(9Z,12Z-octadecadienoyl)-sn-glycero-3-phospho]-3'-[1-(9Z,12Z-octadecadienoyl)-2-(9Z-octadecenoyl)-sn-glycero-3-phospho]-glycerol + CoA [RHEA:43676]
  1'-[1,2-di-(9Z,12Z-octadecadienoyl)-sn-glycero-3-phospho]-3'-[1-(9Z,12Z-octadecadienoyl)-sn-glycero-3-phospho]-glycerol + hexadecanoyl-CoA = 1'-[1,2-di-(9Z,12Z-octadecadienoyl)-sn-glycero-3-phospho]-3'-[1-(9Z,12Z-octadecadienoyl)-2-hexadecanoyl-sn-glycero-3-phospho]-glycerol + CoA [RHEA:43680]
Member. Genes: Crat (ANHRUF_R07889, A0A7L3GD21)
  4,8-dimethylnonanoyl-CoA + (R)-carnitine = O-4,8-dimethylnonanoyl-(R)-carnitine + CoA [RHEA:44860]
